Osmoregulated periplasmic glucan (OPG) biosynthesis in Komagataeibacter swingsii

Class: Glycan metabolism. Proteins placed by automatic annotation (unreviewed entries).

Other members. Genes: CFR76_07245 (A0A2V4R1Z3)
